Ligand: FGF7
Organism: Bos taurus

Receptors in cell-cell communication lists:
1. FGFR1: listed by ConnectomeDB2025; inferred from the human pair; PMID 16597617
2. FGFR2: listed by ConnectomeDB2025; inferred from the human pair; PMID 16597617, 7687739
3. NRP1: listed by ConnectomeDB2025; inferred from the human pair; PMID 15695515